Base excision repair - Seonamhaeicola sp. S2-3
KEGG pathway seon03410
Organism: Seonamhaeicola sp. S2-3 (Prokaryotes > Bacteria > Bacteroidota > Seonamhaeicola)
Projected from a reference pathway through KEGG orthologs, so not all of it need apply to this organism.
Class: Genetic Information Processing > Replication and repair

Genes
- BWZ22_14910: endonuclease III [K10773; EC 3.2.2.-, 4.2.99.18]
- BWZ22_15535: uracil-DNA glycosylase [K03648; EC 3.2.2.27]
- BWZ22_05305: A/G-specific adenine glycosylase [K03575; EC 3.2.2.31]
- BWZ22_05100: DNA-3-methyladenine glycosylase [K01246; EC 3.2.2.20]
- BWZ22_05335: exodeoxyribonuclease III [K01142; EC 3.1.11.2]
- BWZ22_08150: DNA polymerase I [K02335; EC 2.7.7.7]
- BWZ22_06480: single-stranded-DNA-specific exonuclease RecJ [K07462; EC 3.1.-.-]
- BWZ22_00080: DNA ligase (NAD(+)) LigA [K01972; EC 6.5.1.2]
